# Ethylbenzene degradation - Azospirillum humicireducens
KEGG pathway ahu00642
Organism: Azospirillum humicireducens (Prokaryotes > Bacteria > Alphaproteobacteria > Azospirillum)
Genes are placed on KEGG's reference pathway by orthology. The organism may not use every step.
Class: Metabolism > Xenobiotics biodegradation and metabolism

Reactions:
- Ethylbenzene => Styrene. Ethylbenzene <=> Styrene + 2 H+ (R05424, EC 1.14.12.12). Catalysed by naphthalene 1,2-dioxygenase ferredoxin component: A6A40_17430.
- Ethylbenzene => (S)-1-Phenylethanol. Ethylbenzene + Oxygen + NADH + H+ <=> (S)-1-Phenylethanol + NAD+ + H2O (R05425, EC 1.14.12.12). Catalysed by naphthalene 1,2-dioxygenase ferredoxin component: A6A40_17430.
- Acetophenone => 2-Hydroxyacetophenone. 2 Acetophenone + Oxygen <=> 2 2-Hydroxyacetophenone (R05427, EC 1.14.12.12). Catalysed by naphthalene 1,2-dioxygenase ferredoxin component: A6A40_17430.
- Benzoylacetyl-CoA => Acetyl-CoA + Benzoyl-CoA. Benzoylacetyl-CoA + CoA <=> Benzoyl-CoA + Acetyl-CoA (R05506, EC 2.3.1.16). Catalysed by acetyl-CoA acyltransferase: A6A40_27710.
- (S)-1-Phenylethanol => Acetophenone. (S)-1-Phenylethanol + Oxygen + NADH + H+ <=> Acetophenone + NAD+ + 2 H2O (R05426, EC 1.14.12.12). Catalysed by naphthalene 1,2-dioxygenase ferredoxin component: A6A40_17430.
